Organism: Allobosea vaviloviae. Proteins placed by automatic annotation (unreviewed entries).

Sub-pathway: iminoaspartate from L-aspartate (dehydrogenase route)
Step 1 of 1: aspartate dehydrogenase (EC 1.4.1.21). Genes: nadX (BHK69_08085, A0A1D7TZ78)
  L-aspartate + NADP(+) + H2O = oxaloacetate + NH4(+) + NADPH + H(+) [RHEA:11784]
  L-aspartate + NAD(+) + H2O = oxaloacetate + NH4(+) + NADH + H(+) [RHEA:11788]
Step 1 of 1: aspartate dehydrogenase (EC 1.4.1.21). Genes: nadX (AE618_20930, A0A0N1F2T2)
  L-aspartate + NAD(+) + H2O = oxaloacetate + NH4(+) + NADH + H(+) [RHEA:11788]
  L-aspartate + NADP(+) + H2O = oxaloacetate + NH4(+) + NADPH + H(+) [RHEA:11784]

Sub-pathway: nicotinate D-ribonucleotide from nicotinate
Step 1 of 1: nicotinate phosphoribosyltransferase (EC 6.3.4.21). Genes: pncB (AE618_24900, A0A0N1F977), pncB (BHK69_23250, A0A1D7U6G2)
  5-phospho-alpha-D-ribose 1-diphosphate + nicotinate + ATP + H2O = nicotinate beta-D-ribonucleotide + ADP + phosphate + diphosphate [RHEA:36163]

Sub-pathway: nicotinate D-ribonucleotide from quinolinate
Step 1 of 1: nicotinate-nucleotide diphosphorylase (carboxylating) (EC 2.4.2.19). Genes: AE618_16690 (A0A0N1F509), BHK69_13750 (A0A1D7U1Z8)
  nicotinate beta-D-ribonucleotide + CO2 + diphosphate = quinolinate + 5-phospho-alpha-D-ribose 1-diphosphate + 2 H(+) [RHEA:12733]

Sub-pathway: deamido-NAD(+) from nicotinate D-ribonucleotide
Step 1 of 1: nicotinate-nucleotide adenylyltransferase (EC 2.7.7.18). Genes: nadD (AE618_15455, A0A0N0MAU4), nadD (BHK69_29305, A0A1D7U9I8)
  nicotinate beta-D-ribonucleotide + ATP + H(+) = deamido-NAD(+) + diphosphate [RHEA:22860]

Sub-pathway: NAD(+) from deamido-NAD(+) (L-Gln route)
Step 1 of 1: NAD(+) synthase (glutamine-hydrolyzing) (EC 6.3.5.1). Genes: nadE (AE618_17080, A0A0N0MAF2), nadE (AE618_13280, A0A0N1F3Y2), nadE (BHK69_07940, A0A1D7TZ63), nadE (BHK69_15650, A0A1D7U2U1)
  deamido-NAD(+) + L-glutamine + ATP + H2O = L-glutamate + AMP + diphosphate + NAD(+) + H(+) [RHEA:24384]

Pathway: NAD(+) biosynthesis (cofactor biosynthesis) in Allobosea vaviloviae.
